# Toll-like receptor signaling pathway - Clarias gariepinus (North African catfish)
KEGG pathway cgar04620
Organism: Clarias gariepinus (North African catfish) (Eukaryotes > Animals > Fishes > Siluriformes)
Genes are placed on KEGG's reference pathway by orthology. The organism may not use every step.
Class: Organismal Systems > Immune system

Specific families of pattern recognition receptors are responsible for detecting microbial pathogens and generating innate immune responses. Toll-like receptors (TLRs) are membrane-bound receptors identified as homologs of Toll in Drosophila. Mammalian TLRs are expressed on innate immune cells, such as macrophages and dendritic cells, and respond to the membrane components of Gram-positive or Gram-negative bacteria. Pathogen recognition by TLRs provokes rapid activation of innate immunity by inducing production of proinflammatory cytokines and upregulation of costimulatory molecules. TLR signaling pathways are separated into two groups: a MyD88-dependent pathway that leads to the production of proinflammatory cytokines with quick activation of NF-{kappa}B and MAPK, and a MyD88-independent pathway associated with the induction of IFN-beta and IFN-inducible genes, and maturation of dendritic cells with slow activation of NF-{kappa}B and MAPK.

[Interactions and regulation (reference wiring, genes placed by orthology)]
tlr1 binds tlr2/tlr18.
tlr2/tlr18 activates rac1b/128541292 [RAC1] and the complex of myd88 + tollip.
rac1b/128541292 [RAC1] activates pik3cd group (pik3cd, pik3cb, pik3ca, pik3r1, pik3r3b, zgc:158659).
pik3cd group indirectly activates akt3b group (akt3b, akt2, akt3a, akt1).
akt3b group indirectly activates nfkb1/rela.
nfkb1/rela induces expression of tnfa, il1b, il6, il12a group (il12a, zmp:0000001127, il12b2, il12ba), 128525583 [CCL3]/128527163 [CCL3]/128531502 [CCL3] and 128519332 [CCL4].
128534001 [TLR6] binds tlr2/tlr18.
myd88 activates fadd and the complex of irak1 + irak4.
fadd activates casp10 group (casp10, casp20, 128526714 [CASP8], 128527111 [CASP8]).
The complex of irak1 + irak4 activates traf6.
traf6 activates map3k7 and irf5.
map3k7 activates ikbkb, map2k6 and map2k4a/map2k4b/map2k7 by phosphorylation.
ikbkb phosphorylates nfkbiaa/nfkbiab.
nfkbiaa/nfkbiab inhibits nfkb1/rela.
map2k4a/map2k4b/map2k7 phosphorylates mapk10 group (mapk10, mapk9, mapk8a, mapk8b).
mapk10 group phosphorylates fosl1b group (fosl1b, fosab, fosaa, june, jun, si:ch211-153j24.3, 128507667 [JUN]).
fosl1b group induces expression of tnfa, il1b, il6, il12a group, 128525583 [CCL3]/128527163 [CCL3]/128531502 [CCL3] and 128519332 [CCL4].
map2k6 phosphorylates mapk14b group (mapk14b, mapk12a, mapk14a, mapk13, mapk11, mapk12b, zgc:171775).
mapk14b group activates fosl1b group.
irf5 induces expression of tnfa, il1b, il6, il12a group and 128525583 [CCL3]/128527163 [CCL3]/128531502 [CCL3].
irf5 is linked to 128519332 [CCL4] (relation type not given).
myd88 activates traf6.
tab1 binds tab2 and map3k7.
The complex of ikbkb + chuk + ikbkg activates nfkb1.
ripk1l inhibits traf6.
map3k8 inhibits nfkb1.
map3k8 phosphorylates map2k1/map2k2b/map2k2a.
map2k1/map2k2b/map2k2a phosphorylates mapk1/mapk3.
mapk1/mapk3 activates fosl1b group.
tlr9 activates myd88.
myd88 activates irak1.
tlr3 activates ticam1.
ticam1 activates traf3 and the complex of traf6 + ripk1l.
The complex of traf6 + ripk1l activates map3k7.
traf3 activates the complex of tbk1 + ikbke.
The complex of tbk1 + ikbke activates irf3 by phosphorylation.
irf3 induces expression of cd40, 128532824 [CD80] and cxcl-c13b.
tlr7/128524706 [TLR8] binds myd88.
irak4 binds traf6.
irak4 activates irak1 by phosphorylation.
128524608 [IFNAR2] activates jak1/128522251 [JAK1] and tyk2.
tyk2 activates the complex of irf9 + stat2.
jak1/128522251 [JAK1] activates the complex of irf9 + stat2.

[Genes]
pik3cd (128510281): phosphatidylinositol-4,5-bisphosphate 3-kinase catalytic subunit alpha/beta/delta [K00922; EC 2.7.1.153]
zgc:158659 (128510418): phosphatidylinositol-4,5-bisphosphate 3-kinase catalytic subunit alpha/beta/delta [K00922; EC 2.7.1.153]
pik3cb (128513009): phosphatidylinositol-4,5-bisphosphate 3-kinase catalytic subunit alpha/beta/delta [K00922; EC 2.7.1.153]
pik3ca (128542817): phosphatidylinositol-4,5-bisphosphate 3-kinase catalytic subunit alpha/beta/delta [K00922; EC 2.7.1.153]
fadd (128542995): FAS-associated death domain protein [K02373]
nfkb1 (128545103): nuclear factor NF-kappa-B p105 subunit [K02580]
pik3r1 (128512005): phosphoinositide-3-kinase regulatory subunit alpha/beta/delta [K02649]
pik3r3b (128526368): phosphoinositide-3-kinase regulatory subunit alpha/beta/delta [K02649]
ripk1l (128528366): receptor-interacting serine/threonine-protein kinase 1 [K02861; EC 2.7.11.1]
tnfa (128515867): tumor necrosis factor superfamily, member 2 [K03156]
cd40 (128510731): tumor necrosis factor receptor superfamily member 5 [K03160]
traf3 (128535682): TNF receptor-associated factor 3 [K03174]
traf6 (128519127): TNF receptor-associated factor 6 [K03175; EC 2.3.2.27]
map2k1 (128528276): mitogen-activated protein kinase kinase 1 [K04368; EC 2.7.12.2]
map2k2b (128513324): mitogen-activated protein kinase kinase 2 [K04369; EC 2.7.12.2]
map2k2a (128542987): mitogen-activated protein kinase kinase 2 [K04369; EC 2.7.12.2]
mapk1 (128509292): mitogen-activated protein kinase 1/3 [K04371; EC 2.7.11.24]
mapk3 (128544434): mitogen-activated protein kinase 1/3 [K04371; EC 2.7.11.24]
fosl1b (128507914): proto-oncogene protein c-fos [K04379]
si:ch211-153j24.3 (128512912): proto-oncogene protein c-fos [K04379]
fosab (128517954): proto-oncogene protein c-fos [K04379]
fosaa (128535876): proto-oncogene protein c-fos [K04379]
128541292: Ras-related C3 botulinum toxin substrate 1 [K04392]
rac1b (128544162): Ras-related C3 botulinum toxin substrate 1 [K04392]
casp10 (128524656): caspase 8 [K04398; EC 3.4.22.61]
128526714: caspase 8 [K04398; EC 3.4.22.61]
casp20 (128527084): caspase 8 [K04398; EC 3.4.22.61]
128527111: caspase 8 [K04398; EC 3.4.22.61]
tab1 (128526225): TAK1-binding protein 1 [K04403]
tab2 (128508387): TAK1-binding protein 2 [K04404]
map3k8 (128541554): mitogen-activated protein kinase kinase kinase 8 [K04415; EC 2.7.11.25]
map3k7 (128509686): mitogen-activated protein kinase kinase kinase 7 [K04427; EC 2.7.11.25]
map2k4a (128515724): mitogen-activated protein kinase kinase 4 [K04430; EC 2.7.12.2]
map2k4b (128541222): mitogen-activated protein kinase kinase 4 [K04430; EC 2.7.12.2]
map2k7 (128506590): mitogen-activated protein kinase kinase 7 [K04431; EC 2.7.12.2]
map2k6 (128540965): mitogen-activated protein kinase kinase 6 [K04433; EC 2.7.12.2]
mapk10 (128507295): mitogen-activated protein kinase 8/9/10 (c-Jun N-terminal kinase) [K04440; EC 2.7.11.24]
mapk9 (128507970): mitogen-activated protein kinase 8/9/10 (c-Jun N-terminal kinase) [K04440; EC 2.7.11.24]
mapk8a (128529461): mitogen-activated protein kinase 8/9/10 (c-Jun N-terminal kinase) [K04440; EC 2.7.11.24]
mapk8b (128541086): mitogen-activated protein kinase 8/9/10 (c-Jun N-terminal kinase) [K04440; EC 2.7.11.24]
zgc:171775 (128510275): p38 MAP kinase [K04441; EC 2.7.11.24]
mapk14b (128511335): p38 MAP kinase [K04441; EC 2.7.11.24]
mapk12a (128527683): p38 MAP kinase [K04441; EC 2.7.11.24]
mapk14a (128529881): p38 MAP kinase [K04441; EC 2.7.11.24]
mapk13 (128530004): p38 MAP kinase [K04441; EC 2.7.11.24]
mapk11 (128534052): p38 MAP kinase [K04441; EC 2.7.11.24]
mapk12b (128534053): p38 MAP kinase [K04441; EC 2.7.11.24]
128507667: transcription factor AP-1 [K04448]
june (128511754): transcription factor AP-1 [K04448]
jun (128515304): transcription factor AP-1 [K04448]
akt3b (128506413): RAC serine/threonine-protein kinase [K04456; EC 2.7.11.1]
akt2 (128528375): RAC serine/threonine-protein kinase [K04456; EC 2.7.11.1]
akt3a (128528685): RAC serine/threonine-protein kinase [K04456; EC 2.7.11.1]
akt1 (128535613): RAC serine/threonine-protein kinase [K04456; EC 2.7.11.1]
chuk (128528940): inhibitor of nuclear factor kappa-B kinase subunit alpha [K04467; EC 2.7.11.10]
il1b (128545454): interleukin 1 beta [K04519]
irf9 (128540990): interferon regulatory factor 9 [K04693]
myd88 (128514473): myeloid differentiation primary response protein MyD88 [K04729]
irak1 (128530748): interleukin-1 receptor-associated kinase 1 [K04730; EC 2.7.11.1]
irak4 (128507223): interleukin-1 receptor-associated kinase 4 [K04733; EC 2.7.11.1]
nfkbiaa (128515295): NF-kappa-B inhibitor alpha [K04734]
nfkbiab (128536216): NF-kappa-B inhibitor alpha [K04734]
rela (128508576): transcription factor p65 [K04735]
128524608: interferon receptor 2 [K05131]
tlr1 (128544557): toll-like receptor 1 [K05398]
bpifcl (128530204): lipopolysaccharide-binding protein [K05399]
tlr3 (128508806): toll-like receptor 3 [K05401]
tollip (128542546): toll-interacting protein [K05402]
tlr7 (128524705): toll-like receptor 7 [K05404]
il6 (128519459): interleukin 6 [K05405]
il12a (128513427): interleukin 12A [K05406]
zmp:0000001127 (128521795): interleukin 12A [K05406]
128525583: C-C motif chemokine 3-like [K05408]
128527163: C-C motif chemokine 3-like [K05408]
128531502: regakine-1-like [K05408]
tbk1 (128534240): TANK-binding kinase 1 [K05410; EC 2.7.11.10]
irf3 (128541350): interferon regulatory factor 3 [K05411]
128532824: CD80 antigen [K05412]
cxcl-c13b (128529196): C-X-C motif chemokine 9 [K05416]
il12b2 (128528010): interleukin 12B [K05425]
il12ba (128532086): interleukin 12B [K05425]
ticam1 (128542566): toll-like receptor adapter molecule 1 [K05842]
ikbkb (128530791): inhibitor of nuclear factor kappa-B kinase subunit beta [K07209; EC 2.7.11.10]
ikbkg (128510551): inhibitor of nuclear factor kappa-B kinase subunit gamma [K07210]
ikbke (128511353): inhibitor of nuclear factor kappa-B kinase subunit epsilon [K07211; EC 2.7.11.10]
irf5 (128534177): interferon regulatory factor 5 [K09446]
tlr2 (128506243): toll-like receptor 2 [K10159]
tlr18 (128520646): toll-like receptor 2 [K10159]
tlr9 (128530664): toll-like receptor 9 [K10161]
128534001: toll-like receptor 6 [K10169]
128524706: toll-like receptor 8 [K10170]
128522251: Janus kinase 1 [K11217; EC 2.7.10.2]
jak1 (128526856): Janus kinase 1 [K11217; EC 2.7.10.2]
tyk2 (128518841): non-receptor tyrosine-protein kinase TYK2 [K11219; EC 2.7.10.2]
stat2 (128526953): signal transducer and activator of transcription 2 [K11221]
128519332: C-C motif chemokine 4 homolog [K12964]
